(R)-mevalonate degradation in Rhodovulum euryhalinum

Class: Metabolic intermediate metabolism. Proteins placed by automatic annotation (unreviewed entries).

Sub-pathway: (S)-3-hydroxy-3-methylglutaryl-CoA from (R)-mevalonate
Step 1 of 1: hydroxymethylglutaryl-CoA reductase (EC 1.1.1.88). Genes: EV655_101338 (A0A4R2KNL7)
  (R)-mevalonate + 2 NAD(+) + CoA = (3S)-3-hydroxy-3-methylglutaryl-CoA + 2 NADH + 2 H(+) [RHEA:14833]
